Organism: Saccharum spontaneum
Source: MapMan bin assignment (PLAZA 5.0)

3-ketoacyl-CoA synthase (87):
Sspon.01G0006540-3D, Sspon.08G0021510-1B, Sspon.04G0022650-2C, Sspon.03G0033620-2C, Sspon.06G0016190-1P, Sspon.08G0021570-1B, Sspon.01G0011000-3C, Sspon.07G0021410-2C, Sspon.08G0006500-2B, Sspon.01G0011000-1T, Sspon.03G0033610-1T, Sspon.01G0004500-1A, Sspon.06G0016190-4D, Sspon.08G0021510-2D, Sspon.01G0003630-4D, Sspon.02G0009870-1P, Sspon.01G0017990-1A, Sspon.06G0016190-1A, Sspon.02G0016250-1A, Sspon.01G0019300-4D, Sspon.08G0027210-1P, Sspon.07G0001620-1A, Sspon.01G0003630-1P, Sspon.05G0033910-2D, Sspon.02G0009870-1T,
Sspon.06G0016190-2B, Sspon.01G0007680-3D, Sspon.08G0006500-4D, Sspon.04G0030880-1C, Sspon.02G0024630-1A, Sspon.06G0016200-1A, Sspon.04G0030880-1P, Sspon.03G0033610-1B, Sspon.01G0058760-1D, Sspon.04G0022650-1B, Sspon.01G0004500-2B, Sspon.08G0021570-3D, Sspon.08G0021570-1P, Sspon.08G0021390-2T, Sspon.05G0033910-1C, Sspon.02G0009870-3C, Sspon.01G0019300-2B, Sspon.07G0001620-2P, Sspon.04G0030880-2D, Sspon.08G0021390-2D, Sspon.08G0021520-2D, Sspon.07G0001620-3D, Sspon.01G0016380-2C, Sspon.01G0003630-2P, Sspon.03G0033620-1B,
Sspon.08G0027210-1C, Sspon.08G0027210-2P, Sspon.01G0019300-3C, Sspon.02G0009870-1A, Sspon.01G0004500-3C, Sspon.08G0027210-2D, Sspon.07G0001620-1P, Sspon.01G0011000-1A, Sspon.02G0009870-2B, Sspon.07G0001620-2B, Sspon.01G0003630-3C, Sspon.02G0016250-2C, Sspon.08G0029170-1D, Sspon.08G0006500-3C, Sspon.07G0036880-1D, Sspon.01G0016380-1A, Sspon.07G0021410-1B, Sspon.01G0011000-2B, Sspon.01G0007680-2B, Sspon.06G0016190-3C, Sspon.08G0006500-2P, Sspon.02G0009870-4D, Sspon.08G0021570-2C, Sspon.01G0011000-4D, Sspon.08G0006500-1P,
Sspon.08G0006500-3P, Sspon.08G0021520-1B, Sspon.08G0006500-1A, Sspon.03G0033610-2C, Sspon.01G0006540-2B, Sspon.01G0019300-1A, Sspon.01G0004500-4D, Sspon.01G0006540-1A, Sspon.01G0003630-2B, Sspon.01G0003630-1A, Sspon.01G0007680-1A, Sspon.01G0039830-1B

Subgroup 2 (5):
Sspon.01G0026010-1A, Sspon.01G0026010-1P, Sspon.01G0026010-2B, Sspon.02G0032390-1A, Sspon.02G0032390-2B

MapMan bin: Lipid metabolism > fatty acid biosynthesis > endoplasmic reticulum-localized fatty acid elongase (FAE) system > fatty acid elongation complex > condensing enzyme activities
Identifier: 5.1.6.1.4
Parent bin: Lipid metabolism > fatty acid biosynthesis > endoplasmic reticulum-localized fatty acid elongase (FAE) system > fatty acid elongation complex
Child terms with annotated genes: Lipid metabolism > fatty acid biosynthesis > endoplasmic reticulum-localized fatty acid elongase (FAE) system > fatty acid elongation complex > condensing enzyme activities > 3-ketoacyl-CoA synthase (KCS) (87); Lipid metabolism > fatty acid biosynthesis > endoplasmic reticulum-localized fatty acid elongase (FAE) system > fatty acid elongation complex > condensing enzyme activities > condensing enzyme (ELO) (5)
